A KEGG organism pathway
Organism: Actinobacillus pleuropneumoniae L20 (serotype 5b) (Prokaryotes > Bacteria > other Gammaproteobacteria > Actinobacillus)
Genes are placed on KEGG's reference pathway by orthology. The organism may not use every step.

## Reaction sequence 1
(1) L-Aspartate => 4-Phospho-L-aspartate. ATP + L-Aspartate <=> ADP + 4-Phospho-L-aspartate (R00480, EC 2.7.2.4). Catalysed by aspartate kinase: lysC (APL_0710); bifunctional aspartokinase / homoserine dehydrogenase 1: thrA (APL_0250).
(2) 4-Phospho-L-aspartate => L-Aspartate 4-semialdehyde. L-Aspartate 4-semialdehyde + Orthophosphate + NADP+ <=> 4-Phospho-L-aspartate + NADPH + H+ (R02291, EC 1.2.1.11). Catalysed by aspartate-semialdehyde dehydrogenase: asd (APL_0005).
(3) L-Aspartate 4-semialdehyde <=> L-Homoserine. L-Homoserine + NAD+ <=> L-Aspartate 4-semialdehyde + NADH + H+ (R01773, EC 1.1.1.3). Catalysed by bifunctional aspartokinase / homoserine dehydrogenase 1: thrA. Alternatively: L-Homoserine + NADP+ <=> L-Aspartate 4-semialdehyde + NADPH + H+ (R01775, EC 1.1.1.3). Catalysed by bifunctional aspartokinase / homoserine dehydrogenase 1: thrA.
(4) L-Homoserine => O-Phospho-L-homoserine. ATP + L-Homoserine <=> ADP + O-Phospho-L-homoserine (R01771, EC 2.7.1.39). Catalysed by homoserine kinase: thrB (APL_0249).
(5) O-Phospho-L-homoserine => L-Threonine. O-Phospho-L-homoserine + H2O <=> L-Threonine + Orthophosphate (R01466, EC 4.2.3.1). Catalysed by threonine synthase: thrCA (APL_0269), thrC (APL_1499).

## Reaction sequence 2
(1) 3-Phospho-D-glycerate <=> 3-Phosphonooxypyruvate. 3-Phospho-D-glycerate + NAD+ <=> 3-Phosphonooxypyruvate + NADH + H+ (R01513, EC 1.1.1.95). Catalysed by D-3-phosphoglycerate dehydrogenase / 2-oxoglutarate reductase: serA (APL_1452).
(2) 3-Phosphonooxypyruvate <=> O-Phospho-L-serine. O-Phospho-L-serine + 2-Oxoglutarate <=> 3-Phosphonooxypyruvate + L-Glutamate (R04173, EC 2.6.1.52). Catalysed by phosphoserine aminotransferase: serC (APL_0702).
(3) O-Phospho-L-serine => L-Serine. O-Phospho-L-serine + H2O <=> L-Serine + Orthophosphate (R00582, EC 3.1.3.3). Catalysed by phosphoserine phosphatase: serB (APL_1230).

## Further reactions
L-Aspartate 4-semialdehyde => L-2,4-Diaminobutanoate. L-Glutamate + L-Aspartate 4-semialdehyde <=> 2-Oxoglutarate + L-2,4-Diaminobutanoate (R06977, EC 2.6.1.76). Catalysed by diaminobutyrate-2-oxoglutarate transaminase: argD (APL_1974).
Glycine <=> L-Serine. 5,10-Methylenetetrahydrofolate + Glycine + H2O <=> Tetrahydrofolate + L-Serine (R00945, EC 2.1.2.1). Catalysed by glycine hydroxymethyltransferase: glyA (APL_0211).
L-Serine => Pyruvate. L-Serine <=> Pyruvate + Ammonia (R00220, EC 4.3.1.17, 4.3.1.19). Catalysed by L-serine dehydratase: sdaA (APL_0857); threonine dehydratase: ilvA (APL_1455).
Dihydrolipoylprotein => Lipoylprotein. Dihydrolipoylprotein + NAD+ <=> Lipoylprotein + NADH + H+ (R03815, EC 1.8.1.4). Catalysed by dihydrolipoyl dehydrogenase: lpdA (APL_0771).
L-2,4-Diaminobutanoate => 1,3-Diaminopropane. L-2,4-Diaminobutanoate <=> 1,3-Diaminopropane + CO2 (R07650, EC 4.1.1.86). Catalysed by L-2,4-diaminobutyrate decarboxylase: ddc (APL_1975).
L-Allothreonine => L-2-Amino-3-oxobutanoic acid. L-Allothreonine + NADP+ <=> L-2-Amino-3-oxobutanoic acid + NADPH + H+ (R10851, EC 1.1.1.381). Catalysed by 3-hydroxy acid dehydrogenase / malonic semialdehyde reductase: APL_0468.
L-Threonine => 2-Oxobutanoate. L-Threonine <=> 2-Oxobutanoate + Ammonia (R00996, EC 4.3.1.19). Catalysed by threonine dehydratase: ilvA.
L-Serine => Phosphatidylserine. CDP-diacylglycerol + L-Serine <=> CMP + Phosphatidylserine (R01800, EC 2.7.8.8). Catalysed by CDP-diacylglycerol---serine O-phosphatidyltransferase: pssA (APL_0043).
L-Serine => L-Tryptophan. L-Serine + Indoleglycerol phosphate <=> L-Tryptophan + D-Glyceraldehyde 3-phosphate + H2O (R02722, EC 4.2.1.20). Catalysed by tryptophan synthase alpha chain: trpA (APL_0470); tryptophan synthase beta chain: trpB (APL_0469).
D-Glycerate <=> Hydroxypyruvate. D-Glycerate + NAD+ <=> Hydroxypyruvate + NADH + H+ (R01388, EC 1.1.1.29). Catalysed by glycerate dehydrogenase: ldhA (APL_2039).
D-Glycerate => 2-Phospho-D-glycerate. D-Glycerate + ATP <=> 2-Phospho-D-glycerate + ADP (R08572, EC 2.7.1.165). Catalysed by glycerate 2-kinase: glxK (APL_0142).
2-Phospho-D-glycerate <=> 3-Phospho-D-glycerate (R01518, EC 5.4.2.11). Catalysed by 2,3-bisphosphoglycerate-dependent phosphoglycerate mutase: gpmA (APL_0832).

## Compounds on the reference map, across all species
CO2; Ammonia; Pyruvate; Glycine; Glyoxylate; L-Aspartate; L-Serine; L-Tryptophan; L-Cysteine; Tetrahydrofolate; 2-Oxobutanoate; Choline; 5,10-Methylenetetrahydrofolate; Hydroxypyruvate; L-Threonine; 3-Phospho-D-glycerate; Sarcosine; D-Glycerate; L-Homoserine; Creatine; 5-Aminolevulinate; L-Aspartate 4-semialdehyde; Methylglyoxal; Betaine aldehyde; Guanidinoacetate; 2-Phospho-D-glycerate; Betaine; D-Serine; 1,3-Diaminopropane; O-Phospho-L-serine; N,N-Dimethylglycine; O-Phospho-L-homoserine; [Protein]-S8-aminomethyldihydrolipoyllysine; Aminoacetone; Lipoylprotein; L-Cystathionine; Phosphatidylserine; Dihydrolipoylprotein; 4-Phospho-L-aspartate; (R)-1-Aminopropan-2-ol; 3-Phosphonooxypyruvate; L-2,4-Diaminobutanoate; L-2-Amino-3-oxobutanoic acid; L-Allothreonine; Ectoine; N(gamma)-Acetyldiaminobutyrate; 5-Hydroxyectoine; N(alpha)-Acetyl-L-2,4-diaminobutyrate

The pathway described above: Glycine, serine and threonine metabolism - Actinobacillus pleuropneumoniae L20 (serotype 5b)
KEGG pathway apl00260
Class: Metabolism > Amino acid metabolism

Serine is derived from 3-phospho-D-glycerate, an intermediate of glycolysis, and glycine is derived from serine. Threonine is an essential amino acid, which animals cannot synthesize. In bacteria and plants, threonine is derived from aspartate.

## Modules complete in this genome
Serine biosynthesis, glycerate-3P => serine (M00020)
Threonine biosynthesis, aspartate => homoserine => threonine (M00018)

## Related pathways
Glycolysis / Gluconeogenesis; Citrate cycle (TCA cycle); Purine metabolism; Alanine, aspartate and glutamate metabolism; Cysteine and methionine metabolism; Valine, leucine and isoleucine biosynthesis; Lysine biosynthesis; Arginine and proline metabolism; Cyanoamino acid metabolism; D-Amino acid metabolism; Glycerophospholipid metabolism; Sphingolipid metabolism; Pyruvate metabolism; Glyoxylate and dicarboxylate metabolism; Propanoate metabolism; Methane metabolism; Porphyrin metabolism; Sulfur metabolism
